Organism: Carica papaya
Source: MapMan bin assignment (PLAZA 5.0)

Genes assigned to this bin (2):
- Cpa.g.c34016
- Cpa.g.sc151.28

MapMan bin: Cell wall organisation > cell wall proteins > hydroxyproline-rich glycoprotein activities > proline-rich protein activities > glycoprotein
Identifier: 21.4.1.2.1
Parent bin: Cell wall organisation > cell wall proteins > hydroxyproline-rich glycoprotein activities > proline-rich protein activities
